Galactose metabolism in Thermosporothrix hazakensis

Class: Carbohydrate metabolism. Proteins placed by automatic annotation (unreviewed entries).

Other members. Genes: EI42_04440 (A0A326U2I2)
